A KEGG organism pathway
Organism: Tatumella citrea (Prokaryotes > Bacteria > Enterobacteria > Tatumella)
Projected from a reference pathway through KEGG orthologs, so not all of it need apply to this organism.

Interactions and regulation (reference wiring, genes placed by orthology)
* A7K98_14890 [iscS] activates A7K98_14845 [TST].
* A7K98_14890 [iscS] activates A7K98_00145 [tusA].
* A7K98_00145 [tusA] activates A7K98_00505 [tusD].
* A7K98_00505 [tusD] activates A7K98_00510 [tusC] and A7K98_07055 [tusE].
* A7K98_07055 [tusE] activates A7K98_07725 [mnmA] by binding.
* moaD/A7K98_12370 [moaD] binds A7K98_06590 [moeB]/A7K98_12365 [moeZR].
* moaD/A7K98_12370 [moaD] activates moaE.
* A7K98_14890 [iscS] activates A7K98_06590 [moeB]/A7K98_12365 [moeZR].
* A7K98_00515 [tusB] activates A7K98_00510 [tusC].
* A7K98_14890 [iscS] activates A7K98_05270 [thiI].
* A7K98_05270 [thiI] binds A7K98_18355 [thiF].
* A7K98_18360 [thiS] activates A7K98_18355 [thiF].

Genes
* A7K98_14890: cysteine desulfurase IscS [K04487; EC 2.8.1.7]
* A7K98_14845: 3-mercaptopyruvate sulfurtransferase [K01011; EC 2.8.1.1, 2.8.1.2]
* A7K98_00145: tRNA 2-thiouridine(34) synthase TusA [K04085; EC 2.8.1.-]
* A7K98_00515: tRNA 2-thiouridine(34) synthase TusB [K07237]
* A7K98_00510: tRNA 2-thiouridine(34) synthase TusC [K07236]
* A7K98_00505: tRNA 2-thiouridine(34) synthase TusD [K07235; EC 2.8.1.-]
* A7K98_07055: sulfur relay protein TusE [K11179; EC 2.8.1.-]
* A7K98_07725: tRNA 2-thiouridine(34) synthase MnmA [K00566; EC 2.8.1.13]
* moaE (A7K98_06450): molybdenum cofactor biosynthesis protein MoaE [K03635; EC 2.8.1.12]
* moaA (A7K98_06430): cyclic pyranopterin phosphate synthase [K03639; EC 4.1.99.22]
* moaD (A7K98_06445): molybdopterin synthase sulfur carrier subunit [K03636]
* A7K98_12370: molybdopterin synthase sulfur carrier subunit [K03636]
* A7K98_06590: molybdopterin-synthase adenylyltransferase MoeB [K21029; EC 2.7.7.80]
* A7K98_12365: molybdenum cofactor biosynthesis protein MoeB [K21147; EC 2.7.7.80, 2.7.7.-, 2.8.1.11, 2.8.1.-]
* A7K98_06440: molybdenum cofactor biosynthesis protein C [K03637; EC 4.6.1.17]
* A7K98_16450: molybdopterin adenylyltransferase [K03831; EC 2.7.7.75]
* A7K98_06435: molybdenum cofactor biosynthesis protein B [K03638; EC 2.7.7.75]
* A7K98_05270: tRNA 4-thiouridine(8) synthase ThiI [K03151; EC 2.8.1.4]
* A7K98_18360: thiamine biosynthesis protein ThiS [K03154]
* A7K98_18355: hypothetical protein [K03148; EC 2.7.7.73]

The pathway described above: Sulfur relay system - Tatumella citrea
KEGG pathway tci04122
Class: Genetic Information Processing > Folding, sorting and degradation

Ubiquitin and ubiquitin-like proteins (Ubls) are signalling messengers that control many cellular functions, such as cell proliferation, apoptosis, and DNA repair. It is suggested that Ub-protein modification evolved from prokaryotic sulfurtransfer systems. Molybdenum cofactor (Moco) and thiamin are sulfur-containing cofactors whose biosynthesis includes a key sulfur transfer step that uses unique sulfur carrier proteins, MoaD and ThiS. Ubiquitin, MoaD, and ThiS are all structurally related proteins whose C-termini are activated through adenylation by homologous E1-like enzymes. s2T biosynthesis may share similar chemistry with Moco and thiamin synthesis. In Saccharomyces cerevisiae, Urm1 and Uba4 function as part of a ubl protein conjugation system, though they have sequence homology to bacterial sulfur-transfer enzymes and the ability to function in sulfur transfer.
